Organism: Thalassovita gelatinovora. Proteins placed by automatic annotation (unreviewed entries).

Sub-pathway: L-ornithine and urea from L-arginine
Step 1 of 1: arginase (EC 3.5.3.1). Genes: arcA (TG4357_01302, A0A0P1F9L7)
  L-arginine + H2O = urea + L-ornithine [RHEA:20569]

Pathway: urea cycle (nitrogen metabolism) in Thalassovita gelatinovora.
